Organism: Zostera marina
Source: ZmarinaCyc enzyme list, placed on PMN pathways by enzyme name (computationally predicted pathway/genome database)

Reactions in order:
1. a CDP-diacylglycerol + sn-glycerol 3-phosphate => CMP + a phosphatidylglycerophosphate + H+ (EC 2.7.8.5)
   enzyme: phosphatidylglycerophosphate synthase, encoded by Zosma03g13430, Zosma01g17070
2. a phosphatidylglycerophosphate + H2O => a phosphatidylglycerol + phosphate (EC 3.1.3.27)
   enzyme: phosphatidylglycerophosphatase, encoded by Zosma04g21860
3. a CDP-diacylglycerol + a phosphatidylglycerol => a cardiolipin + CMP + H+ (EC 2.7.8.41)
   enzyme: cardiolipin synthase, encoded by Zosma03g32100

Genes (4): Zosma03g13430, Zosma01g17070, Zosma04g21860, Zosma03g32100

This is the pathway cardiolipin biosynthesis II

Identifier: PWY-5269
Pathway class: Cardiolipin Biosynthesis
Linked pathways: a CDP-diacylglycerol -> CDP-diacylglycerol biosynthesis I
Evidence in the reference record: computational

Summary (from the reference record of this pathway):
a cardiolipin is an anionic membrane phospholipid. Along with phosphatidylglycerol, the anionic lipids are important for the biogenesis and function of membranes. Cardiolipin is present in the plasma membrane of bacteria and in the mitochondrial membrane in eukaryotes. A main difference exists between bacterial and eukaryotic cardiolipin biosynthesis; In bacteria cardiolipin is formed by the condensation of two molecules of a phosphatidylglycerol, while in eukaryotes it is formed from one molecule of a CDP-diacylglycerol and one molecule of a phosphatidylglycerol. In all eukaryotes, cardiolipin biosynthesis occurs in the inner mitochondrial membrane [PMID 15811335]. In mung bean mitochondria, the phosphatidylglycerolphosphate phosphatase activity is much higher than the phosphatidylglycerolphosphate synthase activity, resulting in a quick turn over of phosphatidylglycerolphosphate to phosphatidylglycerol [PMID 12232283]. In fact, phosphatidylglycerolphosphate is not detected in mitochondrial membranes of mung beans. It is noteworthy that, in addition to being synthesized in mitochondria, phosphatidylglycerol may also be imported from the endoplasmic reticulum to serve as the cardiolipin precursor [PMID 12609031]. The reaction catalyzed by phosphatidylglycerolphosphate synthase is the rate-limiting step of cardiolipin biosynthesis.
